Bacteriochlorophyll biosynthesis in Methylorubrum salsuginis

Class: Porphyrin-containing compound metabolism. Proteins placed by automatic annotation (unreviewed entries).

Member: magnesium chelatase (EC 6.6.1.1). Genes: SAMN04488125_12129 (A0A1I4JS99)
  protoporphyrin IX + Mg(2+) + ATP + H2O = Mg-protoporphyrin IX + ADP + phosphate + 3 H(+) [RHEA:13961]
Other members. Genes: SAMN04488125_11726 (A0A1I4IDC1), SAMN04488125_11727 (A0A1I4IDD5)
